Glutamine biosynthesis in Proteiniphilum saccharofermentans M36

Genome GCF_900095135.1 (Bacteroidota); 5 of 6 orthologous groups present.

- GdhA, Glutamate dehydrogenase (COG0334; EC 1.4.1.2;EC 1.4.1.4): PSM36_RS03120 (WP_076928750.1, 445 aa), PSM36_RS17155 (WP_076931936.1, 444 aa)
  L-glutamate + NAD(+) + H2O = 2-oxoglutarate + NH4(+) + NADH + H(+); L-glutamate + NADP(+) + H2O = 2-oxoglutarate + NH4(+) + NADPH + H(+)
- GltB1, Glutamate synthase domain 1 (COG0067; EC 1.4.1.13): PSM36_RS14065 (WP_076931448.1, 1510 aa)
  2 L-glutamate + NADP(+) = L-glutamine + 2-oxoglutarate + NADPH + H(+)
- GltB2, Glutamate synthase domain 2 (COG0069; EC 1.4.1.13): PSM36_RS14065 (WP_076931448.1, 1510 aa)
  2 L-glutamate + NADP(+) = L-glutamine + 2-oxoglutarate + NADPH + H(+)
- GltB3, Glutamate synthase domain 3 (COG0070; EC 1.4.1.13): PSM36_RS14065 (WP_076931448.1, 1510 aa)
  2 L-glutamate + NADP(+) = L-glutamine + 2-oxoglutarate + NADPH + H(+)
- GltD, NADPH-dependent glutamate synthase small chain (COG0493; EC 1.4.1.13): PSM36_RS09330 (WP_076930683.1, 492 aa), PSM36_RS14070 (WP_076931449.1, 490 aa), PSM36_RS14865 (WP_076931580.1, 1045 aa)
  2 L-glutamate + NADP(+) = L-glutamine + 2-oxoglutarate + NADPH + H(+)
Not found in this genome: GlnA (COG0174)
